Carbohydrate-active enzymes of one genome, by CAZy family (locus or protein name [GenBank protein]).
Glycoside Hydrolases (GH) in 12 proteins; GlycosylTransferases (GT) in 33 proteins; Carbohydrate Esterases (CE) in 1 proteins; Carbohydrate-Binding Modules (CBM) in 3 proteins

GH3
  FYA45_07330 (NagZ) [QGE87447.1]
GH23
  FYA45_07620 [QGE87493.1]
  FYA45_17705 [QGE89512.1]
GH23+CBM50+CBM50
  FYA45_03175 [QGE86804.1]
GH31
  FYA45_15065 [QGE88637.1]
GH102
  FYA45_01630 [QGE86540.1]
GH103
  FYA45_04940 [QGE87067.1]
  FYA45_05120 (MltB) [QGE87099.1]
GH105
  FYA45_01310 [QGE86488.1]
GHnc
  FYA45_15715 [QGE88733.1]
  FYA45_09565 (MltG) [QGE87788.1]
  FYA45_02020 [QGE86607.1]
GT2
  FYA45_10375 (fragment) [QGE89368.1]
  FYA45_13625 [QGE88413.1]
  FYA45_05445 [QGE87153.1]
  FYA45_03265 [QGE86816.1]
GT4
  FYA45_05450 [QGE87154.1]
  FYA45_05460 [QGE87156.1]
  FYA45_14240 [QGE88515.1]
  FYA45_14255 [QGE88517.1]
  FYA45_05435 [QGE87151.1]
  FYA45_12785 [QGE88285.1]
  FYA45_18125 [QGE89139.1]
  FYA45_00475 (fragment) [QGE86354.1]
  FYA45_14235 [QGE88514.1]
  FYA45_10350 [QGE87916.1]
  FYA45_01130 [QGE86463.1]
  FYA45_17780 [QGE89076.1]
GT9
  FYA45_05475 [QGE87159.1]
  FYA45_17960 (WaaC) [QGE89110.1]
GT19
  FYA45_09695 (LpxB) [QGE87809.1]
GT28
  FYA45_03605 (MurG) [QGE86864.1]
GT30
  FYA45_17955 [QGE89109.1]
GT51
  FYA45_00400 [QGE86341.1]
  FYA45_02705 (MtgA) [QGE86728.1]
  FYA45_06515 [QGE87315.1]
  FYA45_06205 (PbpC) [QGE87266.1]
GT104
  FYA45_15735 (EarP) [QGE88737.1]
GT107+GT107
  FYA45_15010 (fragment) [QGE89467.1]
GT119
  FYA45_01955 (RodA) [QGE86596.1]
  FYA45_03600 (FtsW) [QGE86863.1]
GT121
  FYA45_17985 [QGE89115.1]
  FYA45_13035 [QGE88327.1]
  FYA45_11560 (fragment) [QGE88109.1]
GTnc
  FYA45_11575 [QGE88110.1]
CE11
  FYA45_03635 [QGE86870.1]
CBM50
  FYA45_06825 [QGE87360.1]
  FYA45_10715 [QGE89376.1]

Name of this entry: Bordetella holmesii F592.